# Cell division > DNA replication > maturation > ribonuclease H2 complex > subunit B

Organism: Oryza sativa Japonica Group
Source: MapMan bin assignment (MapMan store resource 541)

Genes assigned to this bin (1):
- LOC9266900 (uncharacterized LOC9266900)

Identifier: 13.1.4.1.2
Parent bin: Cell division > DNA replication > maturation > ribonuclease H2 complex
